A KEGG organism pathway
Organism: Brucella melitensis bv. 1 16M (Prokaryotes > Bacteria > Alphaproteobacteria > Brucella)
The steps and any description are KEGG's general ones. This genome's genes are matched to them by orthology.

## Reactions
* Acetyl phosphate <=> Acetate. ATP + Acetate <=> ADP + Acetyl phosphate (R00315, EC 2.7.2.1). Catalysed by acetate kinase: BMEII0880.
* L-Cysteate => Taurine. L-Cysteate <=> Taurine + CO2 (R01682, EC 4.1.1.15). Catalysed by glutamate decarboxylase: BMEII0910, BMEII0911.
* L-Glutamate => 2-Oxoglutarate. L-Glutamate + NAD+ + H2O <=> 2-Oxoglutarate + Ammonia + NADH + H+ (R00243, EC 1.4.1.2). Catalysed by glutamate dehydrogenase: BMEI0231.
* 3-Sulfino-L-alanine => Hypotaurine. 3-Sulfino-L-alanine <=> Hypotaurine + CO2 (R02466, EC 4.1.1.15). Catalysed by glutamate decarboxylase: BMEII0910, BMEII0911.

The pathway described above: Taurine and hypotaurine metabolism - Brucella melitensis bv. 1 16M
KEGG pathway bme00430
Class: Metabolism > Metabolism of other amino acids
